One subsystem of 1945581.3 (emmamglass/ProbioticsAndWomensHealth), a genome-scale metabolic model of Chryseobacterium mucoviscidosis: 9 reactions and 2 genes.
The model file names no subsystems; reactions are grouped by the subsystem or pathway that their identifiers have in BiGG, VMH, KEGG or MetaCyc, so a group may be only a fragment of its pathway.
Identifiers like vir:X953_15095 are KEGG genes, often of other species, which seem to stand in for this genome's matching genes.

1. Estrone 3-sulfate sulfohydrolase, EC 3.1.6.1, 3.1.6.2
   Estrone 3-sulfate + H2O -> Estrone + Sulfate + H+  (cytosol)
   Genes: vir:X953_15095

2. 11-Deoxycortisol delta5-delat4-isomerase, EC 1.1.1.145, 5.3.3.1
   Cortodoxone + NADH + H+ <-> 17alpha,21-Dihydroxypregnenolone + NAD  (cytosol)
   Genes: hne:HNE_1461

3. 3Beta-Hydroxyandrost-5-En-17-One:Nad+ 3-Oxidoreductase/Delta5-Delta-4 Isomerase, EC 1.1.1.145, 5.3.3.1
   DHA + NAD <-> Androstenedione + NADH + H+  (cytosol)
   Genes: hne:HNE_1461

4. Testosterone delta5-delat4-isomerase, EC 1.1.1.145, 5.3.3.1
   Testosterone + NADH + H+ <-> Androstenediol + NAD  (cytosol)
   Genes: hne:HNE_1461

5. 16alpha-Hydroxyandrost-4-ene-3,17-dione delta5-delat4-isomerase, EC 1.1.1.145, 5.3.3.1
   4-Androsten-16alpha-ol-3,17-dione + NADH + H+ <-> 16alpha-Hydroxydehydroepiandrosterone + NAD  (cytosol)
   Genes: hne:HNE_1461

6. Pregnenolone:NAD+ 3-oxidoreductase, EC 1.1.1.145, 5.3.3.1
   Pregnenolone + NAD <-> Progesterone + NADH + H+  (cytosol)
   Genes: hne:HNE_1461

7. Cortisol delta5-delat4-isomerase, EC 1.1.1.145, 5.3.3.1
   Cortisol + NADH + H+ <-> 11beta,17alpha,21-Trihydroxypregnenolone + NAD  (cytosol)
   Genes: hne:HNE_1461

8. 21-Hydroxypregnenolone:NAD+ 3-oxidoreductase, EC 1.1.1.145, 5.3.3.1
   21-Hydroxypregnenolone + NAD <-> DOC + NADH + H+  (cytosol)
   Genes: hne:HNE_1461

9. 17alpha-Hydroxypregnenolone:NAD+ 3-oxidoreductase, EC 1.1.1.145, 5.3.3.1
   17alpha-Hydroxypregnenolone + NAD <-> 17alpha-Hydroxyprogesterone + NADH + H+  (cytosol)
   Genes: hne:HNE_1461

Genes: vir:X953_15095, hne:HNE_1461

Subsystem: Steroid hormone biosynthesis